Purine metabolism - Gloeothece verrucosa
KEGG pathway cyj00230
Organism: Gloeothece verrucosa (Prokaryotes > Bacteria > Cyanobacteriota > Gloeothece)
The steps and any description are KEGG's general ones. This genome's genes are matched to them by orthology.
Class: Metabolism > Nucleotide metabolism

De novo purine biosynthesis, PRPP + glutamine => IMP (module M00048, complete in this genome)
(1) 5-Phospho-alpha-D-ribose 1-diphosphate + L-Glutamine => 5-Phosphoribosylamine. 5-Phosphoribosylamine + Diphosphate + L-Glutamate <=> L-Glutamine + 5-Phospho-alpha-D-ribose 1-diphosphate + H2O (R01072, EC 2.4.2.14). Catalysed by amidophosphoribosyltransferase: Cyan7822_1866.
(2) 5-Phosphoribosylamine => 5'-Phosphoribosylglycinamide. ATP + 5-Phosphoribosylamine + Glycine <=> ADP + Orthophosphate + 5'-Phosphoribosylglycinamide (R04144, EC 6.3.4.13). Catalysed by phosphoribosylamine---glycine ligase: Cyan7822_3237.
(3) 5'-Phosphoribosylglycinamide => 5'-Phosphoribosyl-N-formylglycinamide. 10-Formyltetrahydrofolate + 5'-Phosphoribosylglycinamide <=> Tetrahydrofolate + 5'-Phosphoribosyl-N-formylglycinamide (R04325, EC 2.1.2.2). Catalysed by phosphoribosylglycinamide formyltransferase 1: Cyan7822_3511.
(4) 5'-Phosphoribosyl-N-formylglycinamide => 2-(Formamido)-N1-(5'-phosphoribosyl)acetamidine. ATP + 5'-Phosphoribosyl-N-formylglycinamide + L-Glutamine + H2O <=> ADP + Orthophosphate + 2-(Formamido)-N1-(5'-phosphoribosyl)acetamidine + L-Glutamate (R04463, EC 6.3.5.3). Catalysed by phosphoribosylformylglycinamidine synthase subunit PurS: Cyan7822_5193; phosphoribosylformylglycinamidine synthase subunit PurQ / glutaminase: Cyan7822_5194; phosphoribosylformylglycinamidine synthase subunit PurL: Cyan7822_1863.
(5) 2-(Formamido)-N1-(5'-phosphoribosyl)acetamidine => Aminoimidazole ribotide. ATP + 2-(Formamido)-N1-(5'-phosphoribosyl)acetamidine <=> ADP + Orthophosphate + Aminoimidazole ribotide (R04208, EC 6.3.3.1). Catalysed by phosphoribosylformylglycinamidine cyclo-ligase: Cyan7822_5601.
(6) Aminoimidazole ribotide => 5-Carboxyamino-1-(5-phospho-D-ribosyl)imidazole. ATP + Aminoimidazole ribotide + HCO3- <=> ADP + Orthophosphate + 5-Carboxyamino-1-(5-phospho-D-ribosyl)imidazole (R07404, EC 6.3.4.18). Catalysed by 5-(carboxyamino)imidazole ribonucleotide synthase: Cyan7822_1306.
(7) 5-Carboxyamino-1-(5-phospho-D-ribosyl)imidazole <=> 1-(5-Phospho-D-ribosyl)-5-amino-4-imidazolecarboxylate (R07405, EC 5.4.99.18). Catalysed by 5-(carboxyamino)imidazole ribonucleotide mutase: Cyan7822_3129.
(8) 1-(5-Phospho-D-ribosyl)-5-amino-4-imidazolecarboxylate <=> 1-(5'-Phosphoribosyl)-5-amino-4-(N-succinocarboxamide)-imidazole. ATP + 1-(5-Phospho-D-ribosyl)-5-amino-4-imidazolecarboxylate + L-Aspartate <=> ADP + Orthophosphate + 1-(5'-Phosphoribosyl)-5-amino-4-(N-succinocarboxamide)-imidazole (R04591, EC 6.3.2.6). Catalysed by phosphoribosylaminoimidazole-succinocarboxamide synthase: Cyan7822_4267.
(9) 1-(5'-Phosphoribosyl)-5-amino-4-(N-succinocarboxamide)-imidazole <=> 1-(5'-Phosphoribosyl)-5-amino-4-imidazolecarboxamide. 1-(5'-Phosphoribosyl)-5-amino-4-(N-succinocarboxamide)-imidazole <=> Fumarate + 1-(5'-Phosphoribosyl)-5-amino-4-imidazolecarboxamide (R04559, EC 4.3.2.2). Catalysed by adenylosuccinate lyase: Cyan7822_5025.
(10) 1-(5'-Phosphoribosyl)-5-amino-4-imidazolecarboxamide => 1-(5'-Phosphoribosyl)-5-formamido-4-imidazolecarboxamide. 10-Formyltetrahydrofolate + 1-(5'-Phosphoribosyl)-5-amino-4-imidazolecarboxamide <=> Tetrahydrofolate + 1-(5'-Phosphoribosyl)-5-formamido-4-imidazolecarboxamide (R04560, EC 2.1.2.3). Catalysed by phosphoribosylaminoimidazolecarboxamide formyltransferase / IMP cyclohydrolase: Cyan7822_4968.
(11) 1-(5'-Phosphoribosyl)-5-formamido-4-imidazolecarboxamide <=> IMP. IMP + H2O <=> 1-(5'-Phosphoribosyl)-5-formamido-4-imidazolecarboxamide (R01127, EC 3.5.4.10). Catalysed by phosphoribosylaminoimidazolecarboxamide formyltransferase / IMP cyclohydrolase: Cyan7822_4968.

Guanine ribonucleotide biosynthesis, IMP => GDP,GTP (module M00050, complete in this genome)
(1) IMP => Xanthosine 5'-phosphate. IMP + NAD+ + H2O <=> Xanthosine 5'-phosphate + NADH + H+ (R01130, EC 1.1.1.205). Catalysed by IMP dehydrogenase: Cyan7822_0720.
(2) Xanthosine 5'-phosphate => GMP. ATP + Xanthosine 5'-phosphate + Ammonia <=> AMP + Diphosphate + GMP (R01230, EC 6.3.5.2). Catalysed by GMP synthase (glutamine-hydrolysing): Cyan7822_0987, Cyan7822_3098. Alternatively: ATP + Xanthosine 5'-phosphate + L-Glutamine + H2O <=> AMP + Diphosphate + GMP + L-Glutamate (R01231, EC 6.3.5.2). Catalysed by GMP synthase (glutamine-hydrolysing): Cyan7822_0987, Cyan7822_3098.
(3) GMP <=> GDP. ATP + GMP <=> ADP + GDP (R00332, EC 2.7.4.8). Catalysed by guanylate kinase: Cyan7822_0099.
(4) GDP <=> GTP. ATP + GDP <=> ADP + GTP (R00330, EC 2.7.4.6). Catalysed by nucleoside-diphosphate kinase: Cyan7822_1362.

Adenine ribonucleotide biosynthesis, IMP => ADP,ATP (module M00049, complete in this genome)
(1) IMP => N6-(1,2-Dicarboxyethyl)-AMP. GTP + IMP + L-Aspartate <=> GDP + Orthophosphate + N6-(1,2-Dicarboxyethyl)-AMP (R01135, EC 6.3.4.4). Catalysed by adenylosuccinate synthase: Cyan7822_1156.
(2) N6-(1,2-Dicarboxyethyl)-AMP => AMP. N6-(1,2-Dicarboxyethyl)-AMP <=> Fumarate + AMP (R01083, EC 4.3.2.2). Catalysed by adenylosuccinate lyase: Cyan7822_5025.
(3) AMP <=> ADP. ATP + AMP <=> 2 ADP (R00127, EC 2.7.4.3). Catalysed by adenylate kinase: Cyan7822_5045.
(4) ADP <=> ATP. ATP + NDP <=> ADP + Nucleoside triphosphate (R00331, EC 2.7.4.6). Catalysed by nucleoside-diphosphate kinase: Cyan7822_1362.

Deoxyribonucleotide biosynthesis, ADP/GDP/CDP/UDP => dATP/dGTP/dCTP/dUTP (module M00053, complete in this genome)
(1) ADP => dADP. dADP + Thioredoxin disulfide + H2O <=> Thioredoxin + ADP (R02017, EC 1.17.4.1). Catalysed by ribonucleoside-diphosphate reductase alpha chain: Cyan7822_1445; ribonucleoside-diphosphate reductase beta chain: Cyan7822_1447.
(2) dADP <=> dATP. ATP + dADP <=> ADP + dATP (R01137, EC 2.7.4.6). Catalysed by nucleoside-diphosphate kinase: Cyan7822_1362.
(3) New starting compound: GDP => dGDP. dGDP + Thioredoxin disulfide + H2O <=> GDP + Thioredoxin (R02019, EC 1.17.4.1). Catalysed by ribonucleoside-diphosphate reductase alpha chain: Cyan7822_1445; ribonucleoside-diphosphate reductase beta chain: Cyan7822_1447.
(4) dGDP <=> dGTP. ATP + dGDP <=> ADP + dGTP (R01857, EC 2.7.4.6). Catalysed by nucleoside-diphosphate kinase: Cyan7822_1362.
(5) New starting compound: CDP => dCDP. dCDP + Thioredoxin disulfide + H2O <=> Thioredoxin + CDP (R02024, EC 1.17.4.1). Catalysed by ribonucleoside-diphosphate reductase alpha chain: Cyan7822_1445; ribonucleoside-diphosphate reductase beta chain: Cyan7822_1447.
(6) dCDP => dCTP. ATP + dCDP <=> ADP + dCTP (R02326, EC 2.7.4.6). Catalysed by nucleoside-diphosphate kinase: Cyan7822_1362.
(7) New starting compound: UDP => dUDP. dUDP + Thioredoxin disulfide + H2O <=> Thioredoxin + UDP (R02018, EC 1.17.4.1). Catalysed by ribonucleoside-diphosphate reductase alpha chain: Cyan7822_1445; ribonucleoside-diphosphate reductase beta chain: Cyan7822_1447.
(8) dUDP => dUTP. ATP + dUDP <=> ADP + dUTP (R02331, EC 2.7.4.6). Catalysed by nucleoside-diphosphate kinase: Cyan7822_1362.

Adenine ribonucleotide degradation, AMP => Urate (module M00958, partly present)
(1) AMP => IMP. Reaction R00181. No gene is listed for this step.
(2) IMP => Inosine. IMP + H2O <=> Inosine + Orthophosphate (R01126, EC 3.1.3.5). Catalysed by 5'/3'-nucleotidase: Cyan7822_3744, Cyan7822_1958; 5'-nucleotidase / UDP-sugar diphosphatase: Cyan7822_2288.
(3) From the substrate of step 1: AMP => Adenosine. AMP + H2O <=> Adenosine + Orthophosphate (R00183, EC 3.1.3.5). Catalysed by 5'/3'-nucleotidase: Cyan7822_3744, Cyan7822_1958; 5'-nucleotidase / UDP-sugar diphosphatase: Cyan7822_2288.
(4) Adenosine => Inosine. Adenosine + H2O <=> Inosine + Ammonia (R01560, EC 3.5.4.4). Catalysed by adenosine deaminase: Cyan7822_2885; purine-nucleoside/S-methyl-5'-thioadenosine phosphorylase / adenosine deaminase: Cyan7822_4761.
(5) Inosine <=> Hypoxanthine. Inosine + Orthophosphate <=> Hypoxanthine + alpha-D-Ribose 1-phosphate (R01863, EC 2.4.2.1). Catalysed by purine-nucleoside/S-methyl-5'-thioadenosine phosphorylase / adenosine deaminase: Cyan7822_4761.
(6) Hypoxanthine => Xanthine. Reaction R01768 or R01769. No gene is listed for this step.
(7) Xanthine => Urate. Reaction R02103 or R02107. No gene is listed for this step.

Guanine ribonucleotide degradation, GMP => Urate (module M00959, partly present)
(1) GMP => Guanosine. GMP + H2O <=> Guanosine + Orthophosphate (R01227, EC 3.1.3.5). Catalysed by 5'/3'-nucleotidase: Cyan7822_3744, Cyan7822_1958; 5'-nucleotidase / UDP-sugar diphosphatase: Cyan7822_2288.
(2) Guanosine <=> Guanine. Guanosine + Orthophosphate <=> Guanine + alpha-D-Ribose 1-phosphate (R02147, EC 2.4.2.1). Catalysed by purine-nucleoside/S-methyl-5'-thioadenosine phosphorylase / adenosine deaminase: Cyan7822_4761.
(3) Guanine => Xanthine. Guanine + H2O <=> Xanthine + Ammonia (R01676, EC 3.5.4.3). Catalysed by guanine deaminase: Cyan7822_1886.
(4) Xanthine => Urate. Reaction R02103 or R02107. No gene is listed for this step.

Further reactions
  (S)-Allantoin <=> Allantoate. (S)-Allantoin + H2O <=> Allantoate (R02425, EC 3.5.2.5). Catalysed by allantoinase: Cyan7822_4325.
  D-Ribose 5-phosphate => 5-Phospho-alpha-D-ribose 1-diphosphate. ATP + D-Ribose 5-phosphate <=> AMP + 5-Phospho-alpha-D-ribose 1-diphosphate (R01049, EC 2.7.6.1). Catalysed by ribose-phosphate pyrophosphokinase: Cyan7822_4139.
  1-(5'-Phosphoribosyl)-5-amino-4-imidazolecarboxamide <=> 5-Amino-4-imidazolecarboxyamide. 1-(5'-Phosphoribosyl)-5-amino-4-imidazolecarboxamide + Diphosphate <=> 5-Amino-4-imidazolecarboxyamide + 5-Phospho-alpha-D-ribose 1-diphosphate (R04378, EC 2.4.2.7). Catalysed by adenine phosphoribosyltransferase: Cyan7822_4271.
  dAMP <=> dADP. ATP + dAMP <=> ADP + dADP (R01547, EC 2.7.4.3). Catalysed by adenylate kinase: Cyan7822_5045.
  dAMP <=> Deoxyadenosine. dAMP + H2O <=> Deoxyadenosine + Orthophosphate (R02088, EC 3.1.3.5). Catalysed by 5'/3'-nucleotidase: Cyan7822_3744, Cyan7822_1958; 5'-nucleotidase / UDP-sugar diphosphatase: Cyan7822_2288.
  Deoxyadenosine => Deoxyinosine. Deoxyadenosine + H2O <=> Deoxyinosine + Ammonia (R02556, EC 3.5.4.4). Catalysed by adenosine deaminase: Cyan7822_2885.
  AMP <=> Adenine. AMP + Diphosphate <=> Adenine + 5-Phospho-alpha-D-ribose 1-diphosphate (R00190, EC 2.4.2.7). Catalysed by adenine phosphoribosyltransferase: Cyan7822_4271.
  Adenosine <=> Adenine. Adenosine + Orthophosphate <=> Adenine + alpha-D-Ribose 1-phosphate (R01561, EC 2.4.2.1). Catalysed by purine-nucleoside/S-methyl-5'-thioadenosine phosphorylase / adenosine deaminase: Cyan7822_4761.
  Xanthosine 5'-phosphate => Xanthosine. Xanthosine 5'-phosphate + H2O <=> Xanthosine + Orthophosphate (R02719, EC 3.1.3.5). Catalysed by 5'/3'-nucleotidase: Cyan7822_3744, Cyan7822_1958; 5'-nucleotidase / UDP-sugar diphosphatase: Cyan7822_2288.
  Urea => HCO3- + Ammonia. Urea + 2 H2O <=> HCO3- + 2 Ammonia (R13420, EC 3.5.1.5). Catalysed by urease subunit alpha: Cyan7822_2699; urease subunit beta: Cyan7822_2694; urease subunit gamma: Cyan7822_2693.
  Carbamoyl phosphate => HCO3- + Ammonia. ATP + Ammonia + HCO3- <=> ADP + Carbamoyl phosphate + H2O (R00150, EC 2.7.2.2). Catalysed by carbamate kinase: Cyan7822_3387.
  ADP => P1,P4-Bis(5'-adenosyl)tetraphosphate. ADP + ATP <=> Orthophosphate + P1,P4-Bis(5'-adenosyl)tetraphosphate (R00126, EC 2.7.7.53). Catalysed by sulfate adenylyltransferase (ADP) / ATP adenylyltransferase: Cyan7822_5252.
  ATP => 3',5'-Cyclic AMP. ATP <=> 3',5'-Cyclic AMP + Diphosphate (R00089, EC 4.6.1.1). Catalysed by adenylate cyclase: Cyan7822_1799, Cyan7822_0177, Cyan7822_4804, Cyan7822_6258, Cyan7822_6402, Cyan7822_3797, Cyan7822_3591, Cyan7822_2237, Cyan7822_6714.
  dGTP => dGMP. dGTP + H2O <=> dGMP + Diphosphate (R01855, EC 3.6.1.-). Catalysed by XTP/dITP diphosphohydrolase: Cyan7822_3587.
  dGMP <=> Deoxyguanosine. dGMP + H2O <=> Deoxyguanosine + Orthophosphate (R01968, EC 3.1.3.5). Catalysed by 5'/3'-nucleotidase: Cyan7822_3744, Cyan7822_1958; 5'-nucleotidase / UDP-sugar diphosphatase: Cyan7822_2288.
  dGMP <=> dGDP. ATP + dGMP <=> ADP + dGDP (R02090, EC 2.7.4.8). Catalysed by guanylate kinase: Cyan7822_0099.
  N6-Succino-2-amino-2'-deoxyadenylate => dZMP. N6-Succino-2-amino-2'-deoxyadenylate <=> dZMP + Fumarate (R12851, EC 4.3.2.2). Catalysed by adenylosuccinate lyase: Cyan7822_5025.
  dZMP => dZDP. dZMP + ATP <=> dZDP + ADP (R12852, EC 2.7.4.8). Catalysed by guanylate kinase: Cyan7822_0099.
  dZDP => dZTP. dZDP + ATP <=> dZTP + ADP (R12853, EC 2.7.4.6). Catalysed by nucleoside-diphosphate kinase: Cyan7822_1362.
  GTP => Guanosine 3'-diphosphate 5'-triphosphate. ATP + GTP <=> AMP + Guanosine 3'-diphosphate 5'-triphosphate (R00429, EC 2.7.6.5). Catalysed by GTP diphosphokinase / guanosine-3',5'-bis(diphosphate) 3'-diphosphatase: Cyan7822_5363.
  Guanosine 3'-diphosphate 5'-triphosphate <=> Guanosine 3',5'-bis(diphosphate). Guanosine 3'-diphosphate 5'-triphosphate + H2O <=> Guanosine 3',5'-bis(diphosphate) + Orthophosphate (R03409, EC 3.6.1.11, 3.6.1.40). Catalysed by exopolyphosphatase / guanosine-5'-triphosphate,3'-diphosphate pyrophosphatase: Cyan7822_0815.
  Guanosine 3',5'-bis(diphosphate) <=> GDP. Guanosine 3',5'-bis(diphosphate) + H2O <=> GDP + Diphosphate (R00336, EC 3.1.7.2). Catalysed by GTP diphosphokinase / guanosine-3',5'-bis(diphosphate) 3'-diphosphatase: Cyan7822_5363.
  GTP => 3',5'-Cyclic GMP. GTP <=> 3',5'-Cyclic GMP + Diphosphate (R00434, EC 4.6.1.1). Catalysed by adenylate cyclase: Cyan7822_1799, Cyan7822_0177, Cyan7822_4804, Cyan7822_6258, Cyan7822_6402, Cyan7822_3797, Cyan7822_3591, Cyan7822_2237, Cyan7822_6714.
  IDP <=> ITP. ATP + IDP <=> ADP + ITP (R00722, EC 2.7.4.6). Catalysed by nucleoside-diphosphate kinase: Cyan7822_1362.
  ITP => IMP. ITP + H2O <=> IMP + Diphosphate (R00720, EC 3.6.1.66). Catalysed by XTP/dITP diphosphohydrolase: Cyan7822_3587.
  ADP-ribose => D-Ribose 5-phosphate. ADP-ribose + H2O <=> AMP + D-Ribose 5-phosphate (R01054, EC 3.6.1.13, 3.6.1.-). Catalysed by ADP-ribose diphosphatase: Cyan7822_1543, Cyan7822_0119.
  alpha-D-Ribose 1-phosphate <=> D-Ribose 5-phosphate (R01057, EC 5.4.2.2). Catalysed by phosphoglucomutase: Cyan7822_2491.
  XTP => Xanthosine 5'-phosphate. XTP + H2O <=> Xanthosine 5'-phosphate + Diphosphate (R02720, EC 3.6.1.66). Catalysed by XTP/dITP diphosphohydrolase: Cyan7822_3587.
  dIDP <=> dITP. ATP + dIDP <=> ADP + dITP (R03530, EC 2.7.4.6). Catalysed by nucleoside-diphosphate kinase: Cyan7822_1362.
  dITP => 2'-Deoxyinosine 5'-phosphate. dITP + H2O <=> 2'-Deoxyinosine 5'-phosphate + Diphosphate (R03531, EC 3.6.1.66). Catalysed by XTP/dITP diphosphohydrolase: Cyan7822_3587.
  3'-AMP => Adenosine. 3'-AMP + H2O <=> Adenosine + Orthophosphate (R01562, EC 3.1.3.6). Catalysed by 5'/3'-nucleotidase: Cyan7822_3744, Cyan7822_1958.
  Guanosine 3'-phosphate => Guanosine. Guanosine 3'-phosphate + H2O <=> Guanosine + Orthophosphate (R02148, EC 3.1.3.6). Catalysed by 5'/3'-nucleotidase: Cyan7822_3744, Cyan7822_1958.
  Sulfate => Adenylyl sulfate. ATP + Sulfate <=> Diphosphate + Adenylyl sulfate (R00529, EC 2.7.7.4). Catalysed by sulfate adenylyltransferase: Cyan7822_5222.
  Adenylyl sulfate => 3'-Phosphoadenylyl sulfate. ATP + Adenylyl sulfate <=> ADP + 3'-Phosphoadenylyl sulfate (R00509, EC 2.7.1.25). Catalysed by adenylylsulfate kinase: Cyan7822_2207.
  Adenylyl sulfate => P1,P4-Bis(5'-adenosyl)tetraphosphate. Adenylyl sulfate + ATP <=> Sulfate + P1,P4-Bis(5'-adenosyl)tetraphosphate (R01618, EC 2.7.7.53). Catalysed by sulfate adenylyltransferase (ADP) / ATP adenylyltransferase: Cyan7822_5252.

Compounds on the reference map, across all species
ATP; ADP; CO2; Ammonia; AMP; GDP; Glycine; DNA; GTP; RNA; Glyoxylate; 3'-Phosphoadenylyl sulfate; Adenosine 3',5'-bisphosphate; Sulfate; L-Glutamine; ITP; Urea; IDP; D-Ribose 5-phosphate; 5-Phospho-alpha-D-ribose 1-diphosphate; IMP; dATP; GMP; Adenine; Carbamoyl phosphate; dADP; Oxalate; Adenosine; Adenylyl sulfate; Guanine; Hypoxanthine; dGTP; HCO3-; Inosine; ADP-ribose; Deoxyguanosine; dAMP; dGDP; dGMP; Urate; Xanthine; Guanosine; Allantoate; Deoxyadenosine; 3',5'-Cyclic AMP; (S)-Ureidoglycolate; alpha-D-Ribose 1-phosphate; Xanthosine 5'-phosphate; XTP; Oxalureate; 3',5'-Cyclic GMP; Guanosine 3',5'-bis(diphosphate); P1,P4-Bis(5'-adenosyl)tetraphosphate; P1,P4-Bis(5'-guanosyl) tetraphosphate; dIDP; dITP; 3'-AMP; Oxamate; Xanthosine; (S)-Ureidoglycine; (R)(-)-Allantoin; (S)-Allantoin; 2',3'-Cyclic AMP; N-Formiminoglycine; 5-Phosphoribosylamine; Aminoimidazole ribotide; Adenosine tetraphosphate; Inosine 5'-tetraphosphate; N6-(1,2-Dicarboxyethyl)-AMP; 5'-Phosphoribosylglycinamide; 5-Amino-4-imidazolecarboxyamide; 5'-Phosphoribosyl-N-formylglycinamide; P1,P4-Bis(5'-xanthosyl) tetraphosphate; Guanosine 3'-diphosphate 5'-triphosphate; 2-(Formamido)-N1-(5'-phosphoribosyl)acetamidine; 1-(5'-Phosphoribosyl)-5-amino-4-imidazolecarboxamide; 1-(5'-Phosphoribosyl)-5-formamido-4-imidazolecarboxamide; 1-(5-Phospho-D-ribosyl)-5-amino-4-imidazolecarboxylate; 1-(5'-Phosphoribosyl)-5-amino-4-(N-succinocarboxamide)-imidazole; 5-Aminoimidazole; Deoxyinosine; Urate-3-ribonucleoside; 5-Ureido-4-imidazole carboxylate; 5-Amino-4-imidazole carboxylate; Acetyl adenylate; Guanosine 3'-phosphate; 2',3'-Cyclic GMP; Imidazolone; 2'-Deoxyinosine 5'-phosphate; P1,P3-Bis(5'-adenosyl) triphosphate; 5'-Benzoylphosphoadenosine; 5'-Butyrylphosphoinosine; 5-Hydroxyisourate; 5-Hydroxy-2-oxo-4-ureido-2,5-dihydro-1H-imidazole-5-carboxylate; 5-Carboxyamino-1-(5-phospho-D-ribosyl)imidazole; N6-Succino-2-amino-2'-deoxyadenylate; dZMP; dZDP; dZTP; 8-Hydroxyadenine; 2,8-Dihydroxyadenine

Modules complete in this genome
  De novo purine biosynthesis, PRPP + glutamine => IMP (M00048)
  Adenine ribonucleotide biosynthesis, IMP => ADP,ATP (M00049)
  Guanine ribonucleotide biosynthesis, IMP => GDP,GTP (M00050)
  Deoxyribonucleotide biosynthesis, ADP/GDP/CDP/UDP => dATP/dGTP/dCTP/dUTP (M00053)
  PRPP biosynthesis, ribose-5P => PRPP (M00005)

Related pathways
  Pentose phosphate pathway; Arginine biosynthesis; Alanine, aspartate and glutamate metabolism; Glycine, serine and threonine metabolism; Histidine metabolism; Glyoxylate and dicarboxylate metabolism; Thiamine metabolism; Riboflavin metabolism; Folate biosynthesis
